Regulon: 676743844 targets (part 1 of 3)
Species: Sisymbrium irio
Database: PlantRegMap
Method: promoter scan with the factor's binding motif, no further support

Genes with the motif in their promoter (6466):
676747518, 676765096, 676771768, 676707502, 676779342, 676742604, 676773214, 676788052, 676701592, 676698234, 676742508, 676787796, 676715892, 676719062, 676708078, 676726990, 676729544, 676706710, 676773916, 676775966, 676793640, 676793774, 676725654, 676721058, 676759210,
676735780, 676721750, 676769470, 676771026, 676758836, 676726812, 676698788, 676712846, 676697880, 676782474, 676762298, 676769328, 676762894, 676712186, 676705870, 676728798, 676792342, 676781428, 676770972, 676708976, 676789298, 676735032, 676762554, 676726912, 676768986,
676742910, 676768734, 676779458, 676723044, 676695166, 676736030, 676711520, 676714516, 676786848, 676759736, 676707636, 676768302, 676753142, 676734788, 676774008, 676716206, 676702350, 676743964, 676782064, 676733756, 676780026, 676717422, 676790594, 676742852, 676775806,
676765442, 676755016, 676761484, 676788298, 676707330, 676750630, 676770472, 676703164, 676755672, 676794596, 676779908, 676725222, 676747092, 676741998, 676768726, 676789562, 676711362, 676766310, 676765136, 676699642, 676732330, 676737574, 676708900, 676772622, 676778160,
676774168, 676744608, 676773628, 676788738, 676697754, 676703128, 676746832, 676780242, 676762160, 676717012, 676772642, 676733624, 676771422, 676786314, 676766620, 676785564, 676714852, 676782674, 676777854, 676720912, 676749186, 676777044, 676726614, 676741312, 676766000,
676698122, 676700552, 676771914, 676766378, 676719398, 676769336, 676755042, 676750376, 676790218, 676759430, 676786418, 676740886, 676775890, 676780830, 676757622, 676719262, 676745046, 676774182, 676747166, 676705106, 676744532, 676755514, 676733866, 676775842, 676768918,
676790136, 676790906, 676707988, 676706690, 676723036, 676791548, 676754516, 676739224, 676740836, 676794700, 676769620, 676728566, 676706586, 676727470, 676706122, 676725030, 676794498, 676777216, 676728478, 676794766, 676704794, 676731860, 676778192, 676738836, 676762696,
676705982, 676777810, 676754722, 676742050, 676725830, 676753442, 676769574, 676762148, 676784286, 676766076, 676759134, 676766712, 676737468, 676710954, 676747474, 676720420, 676713738, 676754784, 676704218, 676749666, 676780442, 676712966, 676777360, 676785588, 676721156,
676735508, 676768266, 676789680, 676723558, 676760910, 676776274, 676731806, 676717650, 676754138, 676748370, 676771442, 676774302, 676739358, 676793248, 676731056, 676729156, 676737208, 676713466, 676771150, 676704810, 676726902, 676730114, 676769384, 676747274, 676748338,
676718484, 676761476, 676769152, 676762530, 676776180, 676738434, 676745246, 676774278, 676731046, 676744566, 676720682, 676708966, 676744590, 676741500, 676755558, 676710534, 676735022, 676716204, 676790794, 676788364, 676788878, 676784388, 676737206, 676754946, 676759414,
676762886, 676706984, 676734602, 676727046, 676699058, 676740702, 676729830, 676768784, 676772624, 676724698, 676740408, 676712504, 676784966, 676785902, 676776962, 676753230, 676785750, 676729538, 676773796, 676725694, 676726506, 676788028, 676789190, 676734554, 676768812,
676723340, 676731194, 676708942, 676738380, 676742246, 676704818, 676769948, 676773056, 676763096, 676765010, 676781580, 676728398, 676727756, 676765214, 676738826, 676764356, 676780186, 676731318, 676762908, 676702484, 676756586, 676765976, 676740558, 676728350, 676772976,
676758426, 676786494, 676702196, 676777462, 676769820, 676789280, 676791368, 676732430, 676765222, 676738550, 676712704, 676759376, 676749114, 676790346, 676795018, 676774628, 676762706, 676729246, 676725600, 676750298, 676759152, 676762376, 676752102, 676734730, 676782954,
676755086, 676711918, 676750260, 676751656, 676704538, 676728914, 676772156, 676744570, 676743466, 676754644, 676699470, 676789750, 676710192, 676764456, 676794372, 676717216, 676737210, 676791968, 676789472, 676745704, 676749164, 676773216, 676738952, 676712740, 676707824,
676722132, 676719410, 676787992, 676753902, 676767562, 676764928, 676756400, 676788162, 676750338, 676766716, 676726242, 676708692, 676702646, 676755050, 676785046, 676754420, 676765888, 676771654, 676719394, 676711752, 676791372, 676734714, 676721530, 676769216, 676787134,
676724644, 676740286, 676781458, 676732410, 676696374, 676786804, 676743344, 676721476, 676727656, 676764474, 676702458, 676728284, 676763432, 676792654, 676711958, 676737356, 676773388, 676750664, 676741062, 676783710, 676716252, 676755206, 676728106, 676725624, 676769822,
676725448, 676718776, 676760076, 676731720, 676756278, 676773894, 676769120, 676708122, 676713556, 676702946, 676721206, 676782858, 676713746, 676709702, 676710866, 676753240, 676733444, 676709294, 676705114, 676780464, 676774998, 676735762, 676772488, 676773052, 676752506,
676742044, 676714716, 676743508, 676790300, 676746880, 676766960, 676732206, 676763116, 676757792, 676768096, 676744040, 676780500, 676760554, 676752364, 676752948, 676782544, 676750366, 676769586, 676706662, 676768080, 676763132, 676735830, 676715748, 676766662, 676780250,
676742426, 676730824, 676705182, 676760428, 676728740, 676794500, 676773988, 676792402, 676724192, 676739634, 676779428, 676775734, 676723030, 676791472, 676716292, 676754992, 676744306, 676784916, 676739582, 676746758, 676714722, 676752350, 676712102, 676710560, 676714594,
676717118, 676708746, 676712470, 676724814, 676763516, 676778850, 676785352, 676788596, 676757466, 676744032, 676794998, 676735216, 676719522, 676730716, 676745160, 676727276, 676751212, 676729706, 676758916, 676704850, 676784664, 676785974, 676717998, 676729286, 676744564,
676748470, 676755360, 676752916, 676711382, 676703842, 676766256, 676736842, 676762524, 676707508, 676788940, 676747216, 676733578, 676715076, 676793066, 676736840, 676748104, 676755238, 676782694, 676723154, 676767082, 676743968, 676721074, 676744876, 676712066, 676734012,
676785930, 676778312, 676749262, 676734898, 676766046, 676759680, 676786240, 676696244, 676745822, 676770882, 676715888, 676782016, 676702036, 676766700, 676745872, 676791062, 676712420, 676771078, 676750490, 676720790, 676748160, 676764672, 676743040, 676788608, 676790458,
676721300, 676700146, 676739558, 676764036, 676753168, 676749806, 676742762, 676740640, 676785722, 676737124, 676717862, 676720902, 676706590, 676703052, 676759790, 676738660, 676720406, 676763572, 676711636, 676735126, 676758442, 676774734, 676735446, 676770702, 676753854,
676700052, 676716582, 676719404, 676754174, 676766278, 676705762, 676783158, 676788528, 676739886, 676713780, 676762708, 676760468, 676750640, 676698748, 676752284, 676724578, 676711536, 676777850, 676748898, 676758154, 676743634, 676701800, 676750236, 676763818, 676717710,
676767034, 676753852, 676766844, 676770508, 676744782, 676742736, 676734728, 676705634, 676707630, 676723732, 676748842, 676724932, 676737880, 676734196, 676754498, 676773182, 676758144, 676740498, 676729952, 676700306, 676747038, 676761968, 676781932, 676758384, 676731842,
676717430, 676721186, 676722242, 676786622, 676752818, 676706140, 676752538, 676771520, 676705534, 676742196, 676782536, 676767854, 676718374, 676711112, 676765720, 676752672, 676752838, 676759666, 676767726, 676699204, 676730128, 676713766, 676739700, 676728362, 676786598,
676766760, 676737800, 676714992, 676772530, 676702358, 676721726, 676727802, 676778766, 676771312, 676725078, 676712678, 676784776, 676697654, 676734498, 676772400, 676739268, 676730680, 676778102, 676725098, 676706974, 676731030, 676728736, 676761518, 676739640, 676708444,
676781500, 676703728, 676737126, 676781030, 676748080, 676784092, 676714530, 676792830, 676728406, 676790706, 676737686, 676742026, 676754526, 676786346, 676753364, 676756582, 676767324, 676739944, 676744814, 676759160, 676738410, 676714554, 676714812, 676793950, 676709106,
676734810, 676754914, 676769366, 676718870, 676710572, 676701912, 676749822, 676778624, 676753270, 676781126, 676714452, 676792490, 676753294, 676706410, 676789044, 676747788, 676792392, 676703408, 676723726, 676722234, 676764148, 676731996, 676752560, 676725988, 676742776,
676776202, 676784106, 676784300, 676748238, 676792566, 676749672, 676778822, 676707268, 676730072, 676749510, 676758436, 676718358, 676791450, 676751834, 676747560, 676773544, 676747344, 676771318, 676743788, 676774472, 676735686, 676758508, 676725946, 676741888, 676713004,
676735742, 676743200, 676744092, 676729964, 676750044, 676706746, 676790028, 676751046, 676710948, 676762482, 676713914, 676759264, 676727998, 676788546, 676754528, 676705844, 676718488, 676747328, 676705458, 676786594, 676762232, 676722658, 676735318, 676736622, 676772388,
676717964, 676707762, 676737196, 676728656, 676786448, 676785036, 676789282, 676698854, 676789030, 676708734, 676734596, 676755230, 676751328, 676700812, 676741116, 676779324, 676714208, 676713388, 676792776, 676709324, 676749126, 676787202, 676771258, 676759534, 676714386,
676734104, 676725230, 676779704, 676781834, 676759456, 676772900, 676721620, 676710642, 676715804, 676740848, 676698960, 676729004, 676720970, 676788776, 676735424, 676783334, 676776466, 676702910, 676773146, 676755942, 676701638, 676794106, 676771392, 676788922, 676770762,
676752650, 676715332, 676746966, 676727452, 676755550, 676716448, 676715144, 676735514, 676711748, 676777996, 676703372, 676750390, 676780886, 676789780, 676783442, 676740262, 676764848, 676764884, 676787072, 676696216, 676777202, 676719598, 676703070, 676744128, 676747724,
676751170, 676786828, 676768848, 676740442, 676758578, 676783242, 676773792, 676788948, 676769082, 676724576, 676748954, 676772830, 676781838, 676710906, 676725174, 676740540, 676719504, 676740086, 676724632, 676749298, 676732288, 676724114, 676745482, 676753798, 676736614,
676758484, 676731028, 676700142, 676711080, 676753692, 676783386, 676765488, 676776350, 676765320, 676781490, 676791378, 676732180, 676755704, 676742244, 676711836, 676785850, 676724274, 676793440, 676714336, 676747858, 676742100, 676733758, 676772390, 676767170, 676734542,
676756518, 676752678, 676710038, 676730266, 676739942, 676729442, 676755912, 676750804, 676778932, 676736570, 676774098, 676739866, 676747718, 676747246, 676708766, 676706700, 676707504, 676721422, 676789520, 676751276, 676736800, 676787812, 676763046, 676773926, 676790134,
676751122, 676781906, 676695688, 676703356, 676752218, 676734298, 676711840, 676774362, 676726928, 676728646, 676758716, 676789758, 676755034, 676728292, 676763042, 676764874, 676751628, 676731514, 676706954, 676729464, 676700234, 676754832, 676738932, 676744932, 676707860,
676718300, 676711358, 676711024, 676770378, 676757390, 676792740, 676793526, 676706794, 676773856, 676779222, 676757472, 676735430, 676741704, 676715126, 676739550, 676728572, 676794804, 676711154, 676764352, 676782080, 676721546, 676780168, 676782630, 676728432, 676738248,
676771550, 676731338, 676762884, 676729026, 676776426, 676719348, 676730476, 676771254, 676717920, 676757672, 676715894, 676722664, 676756820, 676781792, 676703252, 676712886, 676740288, 676729102, 676721852, 676711316, 676705060, 676775368, 676773968, 676746232, 676782342,
676747762, 676781552, 676713894, 676759464, 676749728, 676731352, 676793120, 676787996, 676727636, 676715708, 676754440, 676701282, 676768864, 676747412, 676755280, 676790322, 676739114, 676716696, 676737664, 676769582, 676776764, 676759968, 676754468, 676775832, 676717732,
676721112, 676737530, 676707128, 676718906, 676765160, 676775206, 676763068, 676784196, 676727402, 676739424, 676768040, 676765166, 676791236, 676777954, 676721352, 676779864, 676707560, 676765248, 676731678, 676772478, 676788094, 676758990, 676737084, 676718696, 676771774,
676753642, 676717820, 676762790, 676769020, 676774754, 676713344, 676723354, 676731090, 676751722, 676743996, 676722158, 676713408, 676756730, 676757946, 676717750, 676774310, 676774534, 676761588, 676755906, 676739894, 676750460, 676706950, 676769340, 676727238, 676775172,
676773492, 676707412, 676759536, 676727132, 676726850, 676731076, 676755478, 676742558, 676723136, 676784632, 676745752, 676765670, 676730602, 676715542, 676773954, 676711390, 676720270, 676728152, 676780470, 676755878, 676746082, 676739016, 676754844, 676781164, 676771450,
676785650, 676781564, 676786800, 676734358, 676763160, 676782410, 676734274, 676787022, 676776938, 676741560, 676720560, 676738910, 676777078, 676757206, 676759808, 676696860, 676778672, 676759824, 676699114, 676711040, 676760830, 676723286, 676766042, 676780902, 676740460,
676749172, 676758490, 676727302, 676764984, 676789284, 676768086, 676759582, 676714988, 676749754, 676765384, 676740008, 676739958, 676742424, 676720490, 676727178, 676741278, 676758092, 676718418, 676726134, 676725392, 676733262, 676788070, 676762088, 676729962, 676729318,
676720550, 676733484, 676758952, 676751756, 676735328, 676721704, 676714766, 676746372, 676738224, 676767268, 676786188, 676763524, 676735562, 676740584, 676781322, 676747790, 676711170, 676785518, 676707652, 676729134, 676778150, 676782912, 676753700, 676762634, 676788434,
676712572, 676724276, 676739670, 676715298, 676763666, 676749110, 676756286, 676780394, 676721604, 676730810, 676766692, 676765118, 676768962, 676759816, 676775628, 676698148, 676719538, 676779474, 676748178, 676738242, 676717692, 676729720, 676731126, 676737838, 676740926,
676738648, 676786206, 676704084, 676731344, 676785716, 676792224, 676763178, 676744930, 676761300, 676734420, 676776490, 676759524, 676765034, 676759208, 676753248, 676732508, 676711702, 676742964, 676742728, 676777564, 676724566, 676706646, 676758446, 676710438, 676771460,
676696640, 676744610, 676773810, 676775370, 676744394, 676778062, 676747580, 676752616, 676773042, 676718134, 676752772, 676723028, 676785532, 676728632, 676761618, 676710976, 676721946, 676752518, 676742012, 676749236, 676744944, 676727662, 676742656, 676738284, 676711336,
676768568, 676718126, 676773310, 676704452, 676705800, 676719188, 676786652, 676794740, 676751468, 676700346, 676726110, 676743404, 676713426, 676781936, 676709502, 676731286, 676708508, 676779488, 676753104, 676782406, 676705478, 676752724, 676723382, 676758832, 676781630,
676719578, 676705992, 676730754, 676794480, 676737696, 676782778, 676750550, 676764252, 676742000, 676785980, 676763980, 676715398, 676775512, 676778620, 676759416, 676734760, 676789904, 676751348, 676739850, 676790654, 676707900, 676733400, 676701128, 676730032, 676751738,
676724248, 676718082, 676743538, 676738464, 676776360, 676740082, 676749828, 676717822, 676779926, 676745180, 676751632, 676733892, 676709878, 676704518, 676704178, 676783868, 676759156, 676786650, 676762082, 676731294, 676698476, 676783076, 676785276, 676753012, 676709520,
676763038, 676723900, 676785050, 676724336, 676707662, 676764362, 676792990, 676720728, 676782442, 676766184, 676755400, 676735042, 676744258, 676785060, 676711754, 676728844, 676745668, 676721000, 676737542, 676717248, 676760276, 676748800, 676787146, 676778094, 676759608,
676713218, 676746896, 676746694, 676714428, 676780218, 676749048, 676759986, 676793396, 676778444, 676768558, 676717942, 676756456, 676793750, 676733586, 676703664, 676774846, 676749884, 676776702, 676726854, 676771796, 676755548, 676742898, 676752886, 676731966, 676784524,
676781166, 676791412, 676714396, 676787760, 676706742, 676762920, 676753440, 676774324, 676729422, 676780258, 676789292, 676728708, 676763994, 676718352, 676734880, 676770090, 676775804, 676745870, 676761326, 676740850, 676759970, 676727070, 676709732, 676794290, 676703988,
676729480, 676786834, 676759190, 676718112, 676784628, 676732458, 676729450, 676730100, 676735198, 676725882, 676721992, 676718476, 676765262, 676705744, 676747926, 676789762, 676739306, 676762104, 676792996, 676782042, 676728724, 676734870, 676731950, 676779316, 676717882,
676729806, 676755528, 676767210, 676747040, 676753298, 676787498, 676734968, 676705970, 676721778, 676754760, 676786302, 676695164, 676728696, 676746736, 676787166, 676713730, 676719614, 676716600, 676788342, 676737384, 676710496, 676726306, 676712296, 676759020, 676708964,
676738238, 676737368, 676764524, 676753730, 676766072, 676737236, 676760070, 676752742, 676719356, 676778694, 676760732, 676754040, 676744620, 676695678, 676751854, 676781358, 676707298, 676717704, 676754808, 676718050, 676786308, 676726992, 676735018, 676763122, 676735960,
676792432, 676718914, 676790110, 676723560, 676777876, 676733210, 676785496, 676718010, 676766260, 676752488, 676784040, 676730142, 676709518, 676793134, 676733476, 676769072, 676723600, 676736462, 676774412, 676788618, 676742832, 676754552, 676759060, 676713406, 676791078,
676794658, 676728396, 676708100, 676775192, 676745876, 676728756, 676729716, 676760126, 676769314, 676743070, 676734948, 676728302, 676730752, 676754172, 676769418, 676741378, 676721364, 676743790, 676739398, 676751752, 676792332, 676729326, 676734888, 676768120, 676754592,
676724178, 676735028, 676713702, 676732338, 676747058, 676731350, 676748900, 676779190, 676766956, 676778438, 676711030, 676729688, 676736000, 676792424, 676704718, 676759828, 676788586, 676793338, 676718534, 676723530, 676725820, 676762000, 676778446, 676760398, 676733972,
676723144, 676746952, 676709076, 676706578, 676782554, 676786846, 676705062, 676712804, 676730780, 676782200, 676708490, 676707340, 676774390, 676730488, 676766622, 676749224, 676702310, 676783258, 676760034, 676716914, 676780670, 676788002, 676773232, 676784688, 676745670,
676745958, 676752132, 676787836, 676723442, 676701754, 676718730, 676716238, 676779524, 676753414, 676787324, 676743632, 676772822, 676754260, 676770592, 676736116, 676735610, 676763522, 676730420, 676770846, 676742662, 676722148, 676729086, 676738102, 676784232, 676786590,
676748442, 676725282, 676782120, 676785606, 676789348, 676715056, 676789346, 676718308, 676724970, 676750256, 676714966, 676729854, 676697266, 676787442, 676720474, 676739702, 676736932, 676711352, 676774064, 676707456, 676771320, 676782062, 676713276, 676717578, 676722686,
676782058, 676788800, 676752698, 676787938, 676702868, 676781132, 676751576, 676716918, 676781212, 676781426, 676771252, 676770814, 676781412, 676794484, 676752318, 676780032, 676709464, 676723358, 676749138, 676741716, 676695980, 676755590, 676750106, 676711810, 676778856,
676777658, 676752328, 676791014, 676704942, 676748074, 676749926, 676721884, 676745854, 676757126, 676763540, 676773524, 676791624, 676788320, 676771038, 676762416, 676726280, 676758190, 676723130, 676723616, 676759932, 676772146, 676747578, 676782264, 676759024, 676724206,
676753722, 676781846, 676752386, 676733898, 676792020, 676697790, 676717288, 676722086, 676722946, 676751660, 676727338, 676711428, 676748394, 676745700, 676772720, 676733240, 676759796, 676738772, 676779644, 676787624, 676713178, 676778398, 676708722, 676784582, 676695634,
676751096, 676793412, 676738484, 676727002, 676701446, 676752832, 676787126, 676780848, 676779126, 676722836, 676734690, 676768056, 676770402, 676780380, 676755338, 676719336, 676790002, 676744810, 676766334, 676702174, 676744648, 676747576, 676791122, 676779876, 676754576,
676703724, 676720948, 676779312, 676779104, 676730334, 676780556, 676745972, 676704808, 676726012, 676715866, 676780542, 676720658, 676769764, 676725046, 676775264, 676757444, 676737860, 676727326, 676732674, 676745650, 676731278, 676729302, 676748100, 676721836, 676764968,
676772182, 676741000, 676733226, 676711028, 676783250, 676749724, 676778100, 676764024, 676772512, 676761890, 676778098, 676776696, 676752544, 676721334, 676793802, 676752108, 676695684, 676707068, 676735632, 676721608, 676708908, 676766516, 676706332, 676752966, 676735082,
676710584, 676741962, 676715110, 676757922, 676730134, 676753748, 676786272, 676724658, 676760370, 676770498, 676696478, 676765862, 676708238, 676774318, 676754310, 676790832, 676707850, 676767824, 676713254, 676767362, 676710494, 676744160, 676742642, 676724264, 676707112,
676778898, 676789546, 676787720, 676737704, 676763986, 676755240, 676741088, 676744364, 676727592, 676722864, 676743518, 676741846, 676735404, 676736890, 676758760, 676698632, 676770784, 676735702, 676739608, 676786666, 676713228, 676775446, 676789552, 676775050, 676783266,
676776226, 676723158, 676731736, 676774470, 676785590, 676763646, 676773128, 676737320, 676750018, 676776190, 676778564, 676729874, 676742402, 676717412, 676766666, 676751910, 676725636, 676763788, 676792012, 676740676, 676737398, 676712586, 676758652, 676736370, 676762918,
676786772, 676769370, 676714008, 676710918, 676757168, 676742408, 676765048, 676760692, 676717168, 676697600, 676784834, 676714216, 676756660, 676774068, 676740264, 676750986, 676705462, 676705070, 676750598, 676743850, 676725426, 676724634, 676765610, 676743408, 676706302,
676715990, 676732348, 676715374, 676772194, 676729584, 676749018, 676720810, 676772472, 676702882, 676750726, 676787654, 676761962, 676710030, 676713066, 676789602, 676740432, 676722592, 676738698, 676764808, 676749364, 676756140, 676792822, 676725350, 676779068, 676713848,
676755654, 676783682, 676789180, 676768964, 676731414, 676765704, 676782244, 676744346, 676709626, 676726894, 676795044, 676790738, 676701628, 676745836, 676743486, 676709024, 676734372, 676702188, 676705152, 676748152, 676716680, 676717266, 676738024, 676781716, 676732268,
676772174, 676772082, 676739408, 676737244, 676754386, 676732094, 676786534, 676722476, 676789668, 676762620, 676780838, 676738362, 676764476, 676712236, 676767508, 676712790, 676716968, 676696190, 676699144, 676766136, 676756156, 676786124, 676775142, 676749134, 676754496,
676728310, 676723614, 676753002, 676709034, 676734624, 676735072, 676793882, 676773060, 676760522, 676733138, 676711528, 676774348, 676703394, 676756822, 676749950, 676758928, 676768162, 676730988, 676696804, 676723368, 676715900, 676749486, 676778554, 676752758, 676751510,
676708760, 676770154, 676760552, 676739884, 676771470, 676726404, 676780504, 676780220, 676784302, 676707820, 676735704, 676775520, 676714960, 676715650, 676739206, 676773088, 676777690, 676727102, 676715528, 676705308, 676699280, 676742712, 676767616, 676755462, 676711100,
676747134, 676704928, 676707944, 676716788, 676764230, 676748216, 676788254, 676728636, 676750080, 676773090, 676777832, 676779640, 676781112, 676701982, 676748580, 676763412, 676720532, 676733342, 676747514, 676748284, 676712032, 676734670, 676752794, 676789062, 676732604,
676707700, 676698128, 676792736, 676769630, 676720398, 676751588, 676721904, 676738150, 676704072, 676702476, 676703630, 676766698, 676707316, 676722640, 676758224, 676702706, 676712068, 676766186, 676772608, 676763746, 676751116, 676769320, 676751550, 676790084, 676766308,
676765550, 676768666, 676780742, 676757752, 676735422, 676779128, 676750422, 676735458, 676699524, 676792278, 676747828, 676723312, 676753408, 676716568, 676756920, 676743884, 676746762, 676735000, 676793092, 676734556, 676728296, 676766604, 676766212, 676715114, 676742170,
676712696, 676748292, 676779940, 676733350, 676779672, 676762786, 676791900, 676702416, 676732174, 676716030, 676757918, 676727352, 676735744, 676711398, 676761466, 676749698, 676788064, 676716356, 676739852, 676716900, 676747740, 676702372, 676753108, 676788138, 676783218,
676765820, 676721850, 676790154, 676794104, 676770888, 676735666, 676735496, 676737646, 676779238, 676761816, 676719012, 676735014, 676748352, 676761944, 676723062, 676696250, 676771692, 676728218, 676762052, 676770314, 676739342, 676729214, 676759722, 676791676, 676702118,
676736898, 676747464, 676723456, 676723982, 676712356, 676728380, 676718196, 676760982, 676735192, 676746086, 676711952, 676731146, 676741708, 676752158, 676719972, 676782074, 676726068, 676744148, 676789922, 676773104, 676761392, 676789900, 676757300, 676753868, 676705418,
676723240, 676738044, 676758180, 676765942, 676792820, 676722684, 676735684, 676744462, 676769122, 676720240, 676791210, 676708298, 676779446, 676774484, 676793062, 676764954, 676787834, 676759670, 676723546, 676734460, 676790942, 676719132, 676718800, 676755786, 676730948
